L-methionine biosynthesis via de novo pathway in Thermoanaerobacter wiegelii Rt8.B1

Class: Amino-acid biosynthesis. Proteins placed by automatic annotation (unreviewed entries).

Sub-pathway: L-homoserine from L-aspartate
Step 1 of 3: aspartate kinase (EC 2.7.2.4). Genes: Thewi_1338 (G2MWL2)
  L-aspartate + ATP = 4-phospho-L-aspartate + ADP [RHEA:23776]
Step 2 of 3: aspartate-semialdehyde dehydrogenase (EC 1.2.1.11). Genes: asd (Thewi_0917, G2MX60)
  L-aspartate 4-semialdehyde + phosphate + NADP(+) = 4-phospho-L-aspartate + NADPH + H(+) [RHEA:24284]
Step 3 of 3: homoserine dehydrogenase (EC 1.1.1.3). Genes: Thewi_2051 (G2MTG0), Thewi_2607 (G2MUA5)
  L-homoserine + NADP(+) = L-aspartate 4-semialdehyde + NADPH + H(+) [RHEA:15761]

Sub-pathway: L-methionine from L-homocysteine (MetH route)
Step 1 of 1: methionine synthase (EC 2.1.1.13). Genes: Thewi_1765 (G2MWP6)
  (6S)-5-methyl-5,6,7,8-tetrahydrofolate + L-homocysteine = (6S)-5,6,7,8-tetrahydrofolate + L-methionine [RHEA:11172]

Sub-pathway: O-acetyl-L-homoserine from L-homoserine
Step 1 of 1: homoserine O-acetyltransferase (EC 2.3.1.31). Genes: metXA (Thewi_2049, G2MTF8)
  L-homoserine + acetyl-CoA = O-acetyl-L-homoserine + CoA [RHEA:13701]
